Hopanoid biosynthesis in Actinoallomurus bryophytorum

Class: Secondary metabolite biosynthesis. Proteins placed by automatic annotation (unreviewed entries).

Other members. Genes: FB559_6734 (A0A543CV64)
